A KEGG organism pathway
Organism: Anoxybacillus flavithermus (Prokaryotes > Bacteria > Bacilli > Anoxybacillus)
Genes are placed on KEGG's reference pathway by orthology. The organism may not use every step.

## Interactions and regulation (reference wiring, genes placed by orthology)
luxS is linked to R-THMF (relation type not given).
comX is linked to Aflv_0549 [comP]/Aflv_2808 [comP] via ComX pheromone.
Aflv_0549 [comP]/Aflv_2808 [comP] activates comA by phosphorylation.
spoF activates spo0A by phosphorylation.
spo0B activates spo0A by phosphorylation.

## Genes
luxS (Aflv_0399): LuxS protein involved in autoinducer AI2 synthesis [K07173; EC 4.4.1.21]
Aflv_1517: Uncharacterized host factor I protein [K03666]
trpE (Aflv_1101): Anthranilate synthase component I [K01657; EC 4.1.3.27]
lcfA (Aflv_0564): Acyl-CoA synthetase [K01897; EC 6.2.1.3]
Aflv_2253: Acyl-CoA synthetase (AMP-forming)/AMP-acid ligase II [K01897; EC 6.2.1.3]
ribD (Aflv_1015): Riboflavin-specific pyrimidine reductase/deaminase [K11752; EC 3.5.4.26, 1.1.1.193]
dppE (Aflv_2133): ABC-type oligopeptide transport system, periplasmic component [K15580]
oppB (Aflv_2132): ABC-type oligopeptide transport system, permease component [K15581]
oppC (Aflv_2131): ABC-type oligopeptide transport system, permease component [K15582]
oppD (Aflv_2130): ABC-type oligopeptide transport system, ATPase component [K15583]
oppF (Aflv_2129): ABC-type oligopeptide transport system, ATPase component [K10823]
sunT (Aflv_2613): ABC-type bacteriocin/lantibiotic exporter [K20344]
Aflv_2612: Bacteriocin/lantibiotic exporter, bacteriocin-binding protein [K20345]
oppA (Aflv_0358): ABC-type dipeptide transport system, periplasmic component [K02035]
appB (Aflv_0359): ABC-type dipeptide/oligopeptide/nickel transport system, permease component [K02033]
appC (Aflv_0360): ABC-type dipeptide/oligopeptide/nickel transport system, permease component [K02034]
appD (Aflv_0356): ABC-type dipeptide/oligopeptide/nickel transport system, ATPase component [K02031]
appF (Aflv_0357): ABC-type oligopeptide transport system, ATPase component [K02032]
spoIIIJ (Aflv_1542): Stage III sporulation protein J essential for sigma-G activity [K03217]
spoIIIJ (Aflv_2861): Stage III sporulation protein J, essential for sigma-G activity [K03217]
comX (Aflv_0548): DNA-directed RNA polymerase specialized sigma factor, ComX [K02253]
comQ (Aflv_0547): Competence regulatory protein ComQ [K02251]
Aflv_2805: Heptaprenyl diphosphate synthase related protein [K02251]
Aflv_0549: Signal transduction histidine kinase, contains N-terminal PDZ domain [K07680; EC 2.7.13.3]
Aflv_2808: Signal transduction histidine kinase [K07680; EC 2.7.13.3]
comA (Aflv_0550): DNA-binding response regulator, NarL family (REC-HTH domains) [K07691]
comK (Aflv_2650): Competence transcription factor (CTF) [K02250]
Aflv_0722: Preprotein translocase subunits SecDF [K12257]
secE (Aflv_0090): Preprotein translocase subunit SecE [K03073]
secG (Aflv_2500): Preprotein translocase subunit SecG [K03075]
secY (Aflv_0125): Preprotein translocase subunit SecY [K03076]
Aflv_0717: Preprotein translocase subunit YajC [K03210]
secA (Aflv_2563): Preprotein translocase subunit SecA (ATPase, RNA helicase) [K03070; EC 7.4.2.8]
secA (Aflv_2639): Preprotein translocase subunit SecA [K03070; EC 7.4.2.8]
ftsY (Aflv_1767): Signal recognition particle GTPase [K03110]
ffh (Aflv_1765): Signal recognition particle GTPase [K03106; EC 3.6.5.4]
degU (Aflv_2598): DNA-binding response regulator, NarL family (REC-HTH domains) [K07692]
spoF (Aflv_2730): Sporulation regulator Spo0F (stand-alone reciever domain) [K02490]
spo0B (Aflv_0697): Sporulation initiation phosphotransferase, spo0B [K06375; EC 2.7.-.-]
spo0A (Aflv_0953): Stage 0 sporulation regulator Spo0A (response regulator, REC-HTH domains) [K07699]
spaB (Aflv_2440): Lantibiotic dehydratase [K20483; EC 3.13.2.4]

This pathway is Quorum sensing - Anoxybacillus flavithermus.
KEGG pathway afl02024
Class: Cellular Processes > Cellular community - prokaryotes

Quorum sensing (QS) is a regulatory system that allows bacteria to share information about cell density and adjust gene expression accordingly. All QS bacteria produce and release chemical signal molecules called autoinducers (AIs) that increase in concentration as a function of cell density. The most commonly studied AIs belong to one of the following three categories: acylated homoserine lactones, also referred to as AI-1, used by Gram-negative bacteria; peptide signals, used by Gram-positive bacteria; and AI-2, used by both Gram-negative and Gram-positive bacteria. QS can be divided into at least 4 steps: production of AIs by the bacterial cell; release of AIs, either actively or passively, into the surrounding environment; recognition of AIs by specific receptors; and leading to changes in gene regulation once they exceed a threshold concentration. The processes controlled by QS include virulence, competence, conjugation, antibiotic production, motility, sporulation, and biofilm formation.
